Pyridoxine 5'-phosphate biosynthesis in Aphidius gifuensis

Class: Cofactor biosynthesis. Proteins placed by automatic annotation (unreviewed entries).

Sub-pathway: pyridoxine 5'-phosphate from D-erythrose 4-phosphate
Step 3 of 5: phosphoserine transaminase (EC 2.6.1.52). Genes: HCN44_010650 (A0A835CQJ7)
  O-phospho-L-serine + 2-oxoglutarate = 3-phosphooxypyruvate + L-glutamate [RHEA:14329]
